Alpha-ribazole biosynthesis in Nonomuraea longispora

Class: Nucleoside biosynthesis. Proteins placed by automatic annotation (unreviewed entries).

Sub-pathway: alpha-ribazole from 5,6-dimethylbenzimidazole
Step 1 of 2: nicotinate-nucleotide--dimethylbenzimidazole phosphoribosyltransferase (EC 2.4.2.21). Genes: cobT (E1267_26280, A0A4R4N909)
  5,6-dimethylbenzimidazole + nicotinate beta-D-ribonucleotide = alpha-ribazole 5'-phosphate + nicotinate + H(+) [RHEA:11196]
